# Ubiquinone and other terpenoid-quinone biosynthesis - Jatropha curcas (Barbados nut)
KEGG pathway jcu00130
Organism: Jatropha curcas (Barbados nut) (Eukaryotes > Plants > Eudicots > Spurge family)
The steps and any description are KEGG's general ones. This genome's genes are matched to them by orthology.
Class: Metabolism > Metabolism of cofactors and vitamins

Ubiquinone (UQ), also called coenzyme Q, and plastoquinone (PQ) are electron carriers in oxidative phosphorylation and photosynthesis, respectively. The quinoid nucleus of ubiquinone is derived from the shikimate pathway; 4-hydroxybenzoate is directly formed from chorismate in bacteria, while it can be formed from either chorismate or tyrosine in yeast. The following biosynthesis of terpenoid moiety involves reactions of prenylation, decarboxylation, and three hydroxylations alternating with three methylations. The order of these reactions are somewhat different between bacteria and yeast. Phylloquinone (vitamin K1), menaquinone (vitamin K2), and tocopherol (vitamin E) are fat-soluble vitamins. Phylloquinone is a compound present in all photosynthetic plants serving as a cofactor for photosystem I-mediated electron transport. Menaquinone is an obligatory component of the electron-transfer pathway in bacteria.

Tocopherol/tocotorienol biosynthesis, homogentisate + phytyl/geranylgeranyl-PP => tocopherol/tocotorienol (module M00112, complete in this genome):
1) Phytyl diphosphate + Homogentisate => 2-Methyl-6-phytylquinol. Phytyl diphosphate + Homogentisate <=> 2-Methyl-6-phytylquinol + Diphosphate + CO2 (R07500, EC 2.5.1.115). Catalysed by homogentisate phytyltransferase / homogentisate geranylgeranyltransferase: HPT1 (105636458), 105638319.
2) 2-Methyl-6-phytylquinol => 2,3-Dimethyl-5-phytylquinol. 2-Methyl-6-phytylquinol + S-Adenosyl-L-methionine <=> 2,3-Dimethyl-5-phytylquinol + S-Adenosyl-L-homocysteine (R07501, EC 2.1.1.295). Catalysed by MPBQ/MSBQ methyltransferase: 105632060, APG1 (105649922).
3) 2,3-Dimethyl-5-phytylquinol <=> gamma-Tocopherol (R07502, EC 5.5.1.24). Catalysed by tocopherol cyclase: VTE1 (105638244).
4) gamma-Tocopherol => alpha-Tocopherol. S-Adenosyl-L-methionine + gamma-Tocopherol <=> S-Adenosyl-L-homocysteine + alpha-Tocopherol (R07236, EC 2.1.1.95). Catalysed by tocopherol O-methyltransferase: G-TMT (105632484).
5) From the product of step 1: 2-Methyl-6-phytylquinol <=> delta-Tocopherol (R07503, EC 5.5.1.24). Catalysed by tocopherol cyclase: VTE1.
6) delta-Tocopherol => beta-Tocopherol. delta-Tocopherol + S-Adenosyl-L-methionine <=> beta-Tocopherol + S-Adenosyl-L-homocysteine (R07504, EC 2.1.1.95). Catalysed by tocopherol O-methyltransferase: G-TMT.
7) From the substrate of step 1: Geranylgeranyl diphosphate + Homogentisate => 6-Geranylgeranyl-2-methylbenzene-1,4-diol. Geranylgeranyl diphosphate + Homogentisate <=> Diphosphate + 6-Geranylgeranyl-2-methylbenzene-1,4-diol + CO2 (R10708, EC 2.5.1.116). Catalysed by homogentisate phytyltransferase / homogentisate geranylgeranyltransferase: HPT1, 105638319.
8) 6-Geranylgeranyl-2-methylbenzene-1,4-diol => 6-Geranylgeranyl-2,3-dimethylbenzene-1,4-diol. S-Adenosyl-L-methionine + 6-Geranylgeranyl-2-methylbenzene-1,4-diol <=> S-Adenosyl-L-homocysteine + 6-Geranylgeranyl-2,3-dimethylbenzene-1,4-diol (R10710, EC 2.1.1.295). Catalysed by MPBQ/MSBQ methyltransferase: 105632060, APG1.
9) 6-Geranylgeranyl-2,3-dimethylbenzene-1,4-diol => gamma-Tocotrienol. gamma-Tocotrienol <=> 6-Geranylgeranyl-2,3-dimethylbenzene-1,4-diol (R10624, EC 5.5.1.24). Catalysed by tocopherol cyclase: VTE1.
10) gamma-Tocotrienol => alpha-Tocotrienol. S-Adenosyl-L-methionine + gamma-Tocotrienol <=> S-Adenosyl-L-homocysteine + alpha-Tocotrienol (R10491, EC 2.1.1.95). Catalysed by tocopherol O-methyltransferase: G-TMT.
11) From the product of step 7: 6-Geranylgeranyl-2-methylbenzene-1,4-diol => delta-Tocotrienol. delta-Tocotrienol <=> 6-Geranylgeranyl-2-methylbenzene-1,4-diol (R10623, EC 5.5.1.24). Catalysed by tocopherol cyclase: VTE1.
12) delta-Tocotrienol => beta-Tocotrienol. S-Adenosyl-L-methionine + delta-Tocotrienol <=> S-Adenosyl-L-homocysteine + beta-Tocotrienol (R10492, EC 2.1.1.95). Catalysed by tocopherol O-methyltransferase: G-TMT.

Phylloquinone biosynthesis, chorismate (+ phytyl-PP) => phylloquinol (module M00932, complete in this genome):
1) Chorismate <=> Isochorismate (R01717, EC 5.4.4.2). Catalysed by menaquinone-specific isochorismate synthase: EDS16 (105640497); isochorismate synthase / 2-succinyl-5-enolpyruvyl-6-hydroxy-3-cyclohexene-1-carboxylate synthase / 2-succinyl-6-hydroxy-2,4-cyclohexadiene-1-carboxylate synthase / o-succinylbenzoate synthase: PHYLLO (105640708).
2) Isochorismate => 2-Succinyl-5-enolpyruvyl-6-hydroxy-3-cyclohexene-1-carboxylate. Isochorismate + 2-Oxoglutarate <=> 2-Succinyl-5-enolpyruvyl-6-hydroxy-3-cyclohexene-1-carboxylate + CO2 (R08165, EC 2.2.1.9). Catalysed by isochorismate synthase / 2-succinyl-5-enolpyruvyl-6-hydroxy-3-cyclohexene-1-carboxylate synthase / 2-succinyl-6-hydroxy-2,4-cyclohexadiene-1-carboxylate synthase / o-succinylbenzoate synthase: PHYLLO.
3) 2-Succinyl-5-enolpyruvyl-6-hydroxy-3-cyclohexene-1-carboxylate => (1R,6R)-6-Hydroxy-2-succinylcyclohexa-2,4-diene-1-carboxylate. 2-Succinyl-5-enolpyruvyl-6-hydroxy-3-cyclohexene-1-carboxylate <=> (1R,6R)-6-Hydroxy-2-succinylcyclohexa-2,4-diene-1-carboxylate + Pyruvate (R08166, EC 4.2.99.20). Catalysed by isochorismate synthase / 2-succinyl-5-enolpyruvyl-6-hydroxy-3-cyclohexene-1-carboxylate synthase / 2-succinyl-6-hydroxy-2,4-cyclohexadiene-1-carboxylate synthase / o-succinylbenzoate synthase: PHYLLO.
4) (1R,6R)-6-Hydroxy-2-succinylcyclohexa-2,4-diene-1-carboxylate => 2-Succinylbenzoate. 2-Succinylbenzoate + H2O <=> (1R,6R)-6-Hydroxy-2-succinylcyclohexa-2,4-diene-1-carboxylate (R04031, EC 4.2.1.113). Catalysed by isochorismate synthase / 2-succinyl-5-enolpyruvyl-6-hydroxy-3-cyclohexene-1-carboxylate synthase / 2-succinyl-6-hydroxy-2,4-cyclohexadiene-1-carboxylate synthase / o-succinylbenzoate synthase: PHYLLO.
5) 2-Succinylbenzoate => 2-Succinylbenzoyl-CoA. ATP + 2-Succinylbenzoate + CoA <=> AMP + Diphosphate + 2-Succinylbenzoyl-CoA (R04030, EC 6.2.1.26). Catalysed by o-succinylbenzoate---CoA ligase: AAE14 (105644254).
6) 2-Succinylbenzoyl-CoA <=> 1,4-Dihydroxy-2-naphthoyl-CoA. 2-Succinylbenzoyl-CoA <=> 1,4-Dihydroxy-2-naphthoyl-CoA + H2O (R07263, EC 4.1.3.36). Catalysed by naphthoate synthase: ECHID (105644609).
7) 1,4-Dihydroxy-2-naphthoyl-CoA => 1,4-Dihydroxy-2-naphthoate. 1,4-Dihydroxy-2-naphthoyl-CoA + H2O <=> 1,4-Dihydroxy-2-naphthoate + CoA (R07262, EC 3.1.2.28). Catalysed by 1,4-dihydroxy-2-naphthoyl-CoA hydrolase: DHNAT1 (105643653).
8) 1,4-Dihydroxy-2-naphthoate => 2-Carboxy-1,4-naphthoquinone. Reaction R12254. No gene is listed for this step.
9) 2-Carboxy-1,4-naphthoquinone + Phytyl diphosphate => 2-Phytyl-1,4-naphthoquinone. Phytyl diphosphate + 2-Carboxy-1,4-naphthoquinone <=> 2-Phytyl-1,4-naphthoquinone + Diphosphate + CO2 (R12255, EC 2.5.1.130). Catalysed by 2-carboxy-1,4-naphthoquinone phytyltransferase: ABC4 (105631592).
10) 2-Phytyl-1,4-naphthoquinone => Demethylphylloquinol. 2-Phytyl-1,4-naphthoquinone + NADPH + H+ <=> Demethylphylloquinol + NADP+ (R11061, EC 1.6.5.12). Catalysed by demethylphylloquinone reductase: NDC1 (105639437).
11) Demethylphylloquinol => Phylloquinol. Demethylphylloquinol + S-Adenosyl-L-methionine <=> Phylloquinol + S-Adenosyl-L-homocysteine (R04994, EC 2.1.1.329). Catalysed by demethylphylloquinol methyltransferase: MENG (105644633).

Plastoquinone biosynthesis, homogentisate + solanesyl-PP => plastoquinol (module M00933, complete in this genome):
1) Homogentisate + all-trans-Nonaprenyl diphosphate => 2-Methyl-6-solanyl-1,4-benzoquinol. Homogentisate + all-trans-Nonaprenyl diphosphate <=> 2-Methyl-6-solanyl-1,4-benzoquinol + Diphosphate + CO2 (R08782, EC 2.5.1.117). Catalysed by homogentisate solanesyltransferase: 105648962.
2) 2-Methyl-6-solanyl-1,4-benzoquinol => Plastoquinol-9. S-Adenosyl-L-methionine + 2-Methyl-6-solanyl-1,4-benzoquinol <=> S-Adenosyl-L-homocysteine + Plastoquinol-9 (R10709, EC 2.1.1.295). Catalysed by MPBQ/MSBQ methyltransferase: 105632060, APG1.

Ubiquinone biosynthesis, eukaryotes, 4-hydroxybenzoate + polyprenyl-PP => ubiquinone (module M00128, partly present):
1) 4-Hydroxybenzoate + all-trans-Polyprenyl diphosphate => 4-Hydroxy-3-polyprenylbenzoate. Reaction R05000. No gene is listed for this step.
2) 4-Hydroxy-3-polyprenylbenzoate => 3,4-Dihydroxy-5-polyprenylbenzoate. 4-Hydroxy-3-polyprenylbenzoate + 2 Reduced [2Fe-2S] ferredoxin + Oxygen + 2 H+ <=> 3,4-Dihydroxy-5-polyprenylbenzoate + 2 Oxidized [2Fe-2S] ferredoxin + H2O (R08770, EC 1.14.15.45). Catalysed by 4-hydroxy-3-polyprenylbenzoate 5-hydroxylase / 2-methoxy-6-polyprenylphenol 4-hydroxylase: 105650370.
3) 3,4-Dihydroxy-5-polyprenylbenzoate => 3-Methoxy-4-hydroxy-5-polyprenylbenzoate. 3,4-Dihydroxy-5-polyprenylbenzoate + S-Adenosyl-L-methionine <=> 3-Methoxy-4-hydroxy-5-polyprenylbenzoate + S-Adenosyl-L-homocysteine (R08771, EC 2.1.1.114). Catalysed by polyprenyldihydroxybenzoate methyltransferase / 3-demethylubiquinol 3-O-methyltransferase: COQ3 (105638344).
4) 3-Methoxy-4-hydroxy-5-polyprenylbenzoate => 2-Polyprenyl-6-methoxyphenol. 3-Methoxy-4-hydroxy-5-polyprenylbenzoate <=> 2-Polyprenyl-6-methoxyphenol + CO2 (R08772, EC 4.1.1.130). Catalysed by 4-hydroxy-3-methoxy-5-polyprenylbenzoate decarboxylase: 105630561.
5) 2-Polyprenyl-6-methoxyphenol => 2-Methoxy-6-all-trans-polyprenyl-1,4-benzoquinol. 2-Polyprenyl-6-methoxyphenol + 2 Reduced [2Fe-2S] ferredoxin + Oxygen + 2 H+ <=> 2-Methoxy-6-all-trans-polyprenyl-1,4-benzoquinol + 2 Oxidized [2Fe-2S] ferredoxin + H2O (R13426, EC 1.14.15.46). Catalysed by 4-hydroxy-3-polyprenylbenzoate 5-hydroxylase / 2-methoxy-6-polyprenylphenol 4-hydroxylase: 105650370.
6) 2-Methoxy-6-all-trans-polyprenyl-1,4-benzoquinol => 5-Methoxy-2-methyl-3-(all-trans-polyprenyl)benzene-1,4-diol. S-Adenosyl-L-methionine + 2-Methoxy-6-all-trans-polyprenyl-1,4-benzoquinol <=> S-Adenosyl-L-homocysteine + 5-Methoxy-2-methyl-3-(all-trans-polyprenyl)benzene-1,4-diol (R09737, EC 2.1.1.201). Catalysed by 2-methoxy-6-polyprenyl-1,4-benzoquinol methylase: 105631780, 105636478.
7) 5-Methoxy-2-methyl-3-(all-trans-polyprenyl)benzene-1,4-diol <=> 2-Polyprenyl-3-methyl-6-methoxy-1,4-benzoquinone. Reaction R13456. No gene is listed for this step.
8) 2-Polyprenyl-3-methyl-6-methoxy-1,4-benzoquinone => 2-Polyprenyl-3-methyl-5-hydroxy-6-methoxy-1,4-benzoquinone. Reaction R13408. No gene is listed for this step.
9) 2-Polyprenyl-3-methyl-5-hydroxy-6-methoxy-1,4-benzoquinone <=> Ubiquinone. 2-Polyprenyl-3-methyl-5-hydroxy-6-methoxy-1,4-benzoquinone + S-Adenosyl-L-methionine <=> Ubiquinone + S-Adenosyl-L-homocysteine (R08781, EC 2.1.1.64). Catalysed by polyprenyldihydroxybenzoate methyltransferase / 3-demethylubiquinol 3-O-methyltransferase: COQ3.

Further reactions:
- Phylloquinone => Phylloquinol. Phylloquinone + NADH + H+ <=> Phylloquinol + NAD+ (R03816, EC 1.6.5.2). Catalysed by NAD(P)H dehydrogenase (quinone): 105630568, 105631972, FQR1 (105632847), 105639589, 105649418.
- Menaquinone => Menaquinol. Menaquinone + H+ + NADH <=> Menaquinol + NAD+ (R02964, EC 1.6.5.2). Catalysed by NAD(P)H dehydrogenase (quinone): 105630568, 105631972, FQR1, 105639589, 105649418.
- L-Tyrosine => 3-(4-Hydroxyphenyl)pyruvate. L-Tyrosine + 2-Oxoglutarate <=> 3-(4-Hydroxyphenyl)pyruvate + L-Glutamate (R00734, EC 2.6.1.5). Catalysed by tyrosine aminotransferase: TAT7 (105637437), 105646901, 105646902.
- 3-(4-Hydroxyphenyl)pyruvate => Homogentisate. 3-(4-Hydroxyphenyl)pyruvate + Oxygen <=> Homogentisate + CO2 (R02521, EC 1.13.11.27). Catalysed by 4-hydroxyphenylpyruvate dioxygenase: PDS1 (105642358).
- 4-Coumarate => p-Coumaroyl-CoA. ATP + 4-Coumarate + CoA <=> AMP + Diphosphate + p-Coumaroyl-CoA (R01616, EC 6.2.1.12). Catalysed by 4-coumarate--CoA ligase: 105628033, 105629481, 105630258, 105634492, 105635600, 105635601, 105640228, 105644777, ACOS5 (105644823), 105649004.
- 2-Hexaprenyl-3-methyl-5-hydroxy-6-methoxy-1,4-benzoquinone => Ubiquinone. 2-Hexaprenyl-3-methyl-5-hydroxy-6-methoxy-1,4-benzoquinone + S-Adenosyl-L-methionine <=> Ubiquinone-6 + S-Adenosyl-L-homocysteine (R02175, EC 2.1.1.64). Catalysed by polyprenyldihydroxybenzoate methyltransferase / 3-demethylubiquinol 3-O-methyltransferase: COQ3.
- trans-Cinnamate => 4-Coumarate. trans-Cinnamate + [Reduced NADPH---hemoprotein reductase] + Oxygen <=> 4-Coumarate + [Oxidized NADPH---hemoprotein reductase] + H2O (R02253, EC 1.14.14.91). Catalysed by trans-cinnamate 4-monooxygenase: C4H (105638891), 105643707.
- S-Adenosyl-L-methionine + 3-Demethylubiquinone-9 <=> S-Adenosyl-L-homocysteine + Ubiquinone-9 (R07235, EC 2.1.1.64). Catalysed by polyprenyldihydroxybenzoate methyltransferase / 3-demethylubiquinol 3-O-methyltransferase: COQ3.
- 2-Polyprenyl-6-methoxyphenol + Oxygen <=> 2-Polyprenyl-6-methoxy-1,4-benzoquinone + H2O (R08773, EC 1.14.13.-). Catalysed by 4-hydroxy-3-polyprenylbenzoate 5-hydroxylase / 2-methoxy-6-polyprenylphenol 4-hydroxylase: 105650370.
- 2-Polyprenyl-6-methoxy-1,4-benzoquinone + S-Adenosyl-L-methionine <=> 2-Polyprenyl-3-methyl-6-methoxy-1,4-benzoquinone + S-Adenosyl-L-homocysteine (R08774). Catalysed by 2-methoxy-6-polyprenyl-1,4-benzoquinol methylase: 105631780, 105636478.

Compounds on the reference map, across all species:
L-Tyrosine; 4-Hydroxybenzoate; p-Coumaroyl-CoA; Chorismate; Geranyl diphosphate; Geranylgeranyl diphosphate; Ubiquinol; Ubiquinone; trans-Cinnamate; Homogentisate; 4-Coumarate; Menaquinone; Isochorismate; 3-(4-Hydroxyphenyl)pyruvate; Phylloquinone; alpha-Tocopherol; gamma-Tocopherol; 2-Succinylbenzoate; 4-Hydroxybenzoyl-CoA; 2-Succinylbenzoyl-CoA; Phylloquinol; 1,4-Dihydroxy-2-naphthoate; (R)-3-(4-Hydroxyphenyl)lactate; 4-(beta-D-Glucosyloxy)benzoate; all-trans-Nonaprenyl diphosphate; Phytyl diphosphate; 2-Polyprenylphenol; (1R,6R)-6-Hydroxy-2-succinylcyclohexa-2,4-diene-1-carboxylate; Menaquinol; all-trans-Polyprenyl diphosphate; 4-Hydroxy-3-polyprenylbenzoate; Vitamin K1 epoxide; Spirodilactone; Geranylhydroquinone; 2-Phytyl-1,4-naphthoquinone; delta-Tocopherol; beta-Tocopherol; alpha-Tocotrienol; beta-Tocotrienol; gamma-Tocotrienol; delta-Tocotrienol; 1,4-Dihydroxy-2-naphthoyl-CoA; 2-Methyl-6-phytylquinol; 2,3-Dimethyl-5-phytylquinol; 2-Succinyl-5-enolpyruvyl-6-hydroxy-3-cyclohexene-1-carboxylate; Plastoquinol-9; Futalosine; Dehypoxanthine futalosine; Cyclic dehypoxanthine futalosine; 1,4-Dihydroxy-6-naphthoate; Shikonin; 2-Polyprenyl-6-hydroxyphenol; 2-Polyprenyl-6-methoxyphenol; 3,4-Dihydroxy-5-polyprenylbenzoate; 3-Methoxy-4-hydroxy-5-polyprenylbenzoate; 2-Polyprenyl-3-methyl-6-methoxy-1,4-benzoquinone; 2-Polyprenyl-3-methyl-5-hydroxy-6-methoxy-1,4-benzoquinone; 2-Methyl-6-solanyl-1,4-benzoquinol; Geranyl-hydroxybenzoate; 3''-Hydroxy-geranylhydroquinone; Deoxyshikonin; Dihydroechinofuran; Dihydroshikonofuran; Demethylmenaquinol; 2-Methoxy-6-all-trans-polyprenyl-1,4-benzoquinol; 5-Methoxy-2-methyl-3-(all-trans-polyprenyl)benzene-1,4-diol; 2,3-Epoxymenaquinone; 6-Geranylgeranyl-2-methylbenzene-1,4-diol; 6-Geranylgeranyl-2,3-dimethylbenzene-1,4-diol; 3-[(1-Carboxyvinyl)oxy]benzoate; 6-Amino-6-deoxyfutalosine; Demethylphylloquinol; 3-Demethylubiquinol; 2-Carboxy-1,4-naphthoquinone

Modules complete in this genome:
- Tocopherol/tocotorienol biosynthesis, homogentisate + phytyl/geranylgeranyl-PP => tocopherol/tocotorienol (M00112)
- Phylloquinone biosynthesis, chorismate (+ phytyl-PP) => phylloquinol (M00932)
- Plastoquinone biosynthesis, homogentisate + solanesyl-PP => plastoquinol (M00933)

Related pathways:
- Oxidative phosphorylation; Phenylalanine, tyrosine and tryptophan biosynthesis; Terpenoid backbone biosynthesis; Phenylpropanoid biosynthesis
